MapMan bin: Coenzyme metabolism > biotin biosynthesis > 7-keto-8-aminopelargonic acid (KAPA) synthase
Species: Beta vulgaris subsp. vulgaris
Database: MapMan bin assignment (MapMan store resource 534)
Identifier: 7.6.1
Parent bin: Coenzyme metabolism > biotin biosynthesis

Genes assigned to this bin (2):
- bv2_030800_gdws
- bv7_165000_nooe
